Organism: Antarctobacter albus. Proteins placed by automatic annotation (unreviewed entries).

Sub-pathway: succinyl-CoA from propanoyl-CoA
Step 1 of 3: propionyl-CoA carboxylase (EC 6.4.1.3). Genes: OA50_03618 (A0A0B3SNK0)
  propanoyl-CoA + hydrogencarbonate + ATP = (S)-methylmalonyl-CoA + ADP + phosphate + H(+) [RHEA:23720]

Pathway: propanoyl-CoA degradation (metabolic intermediate metabolism) in Antarctobacter albus.
